Sulfur metabolism in Pseudogulbenkiania sp. (strain NH8B)
Subsystem of Path2Models BMID000000141975, a genome-scale metabolic model of Pseudogulbenkiania sp. (strain NH8B). It holds 13 reactions and 13 genes.
The model assigns no subsystems; reactions are grouped by the KEGG pathway of their KEGG reaction, so a group may be only a fragment of its pathway. Arrows are two-way because the pipeline did not curate directions.

1. O3-acetyl-L-serine:hydrogen-sulfide 2-amino-2-carboxyethyltransferase (MNXR30965_i), EC 2.5.1.47, 2.5.1.49, 2.5.1.65, 4.2.99.8
   acetate + L-cysteine zwitterion <-> O-acetyl-L-serine zwitterion + hydrogen sulfide  (intracellular)
   Genes: NH8B_0436 or NH8B_2511 or NH8B_3175 or NH8B_3216
   KEGG R00897

2. acetyl-CoA:L-serine O-acetyltransferase (MNXR4808_i), EC 2.3.1.30
   CoA + O-acetyl-L-serine zwitterion <-> acetyl-CoA(4-) + L-serine  (intracellular)
   Genes: NH8B_0207
   KEGG R00586

3. O4-succinyl-L-homoserine:hydrogen sulfide S-(3-amino-3-carboxypropyl)transferase (MNXR32404_i), EC 2.5.1.-, 2.5.1.48, 4.2.99.9
   O-succinyl-L-homoserinate(1-) + hydrogen sulfide <-> homocysteine zwitterion + succinate(2-)  (intracellular)
   Genes: NH8B_2636
   KEGG R01288

4. Taurine, 2-oxoglutarate:O2 oxidoreductase (sulfite-forming) (MNXR4987_i), EC 1.14.11.17
   CO(2) + ammonioacetaldehyde + succinate(2-) + HSO(3)(-) <-> 2-oxoglutarate + taurine + dioxygen  (intracellular)
   Genes: NH8B_2000
   KEGG R05320

5. hydrogen-sulfide:NADP+ oxidoreductase (MNXR32737_i), EC 1.8.1.2, 1.8.2.2
   3 H2O + 3 NADP(+) + hydrogen sulfide <-> 3 H(+) + 3 NADPH + HSO(3)(-)  (intracellular)
   Genes: NH8B_0817 or NH8B_2795
   KEGG R00858

6. adenosine 3',5'-bisphosphate,sulfite:oxidized-thioredoxin oxidoreductase (3'-phosphoadenosine-5'-phosphosulfate -forming) (MNXR4102_i), EC 1.8.4.8
   H(+) + thioredoxin disulfide + adenosine 3',5'-bisphosphate + HSO(3)(-) <-> thioredoxin + 3'-phosphoadenosine-5'-phosphosulfate  (intracellular)
   Genes: NH8B_0816
   KEGG R02021

7. ATP:adenylylsulfate 3'-phosphotransferase (MNXR513_i), EC 2.7.1.25
   H(+) + 3'-phosphoadenosine-5'-phosphosulfate + ADP <-> adenosine 5'-phosphosulfate + ATP  (intracellular)
   Genes: NH8B_0878
   KEGG R00509

8. ATP:sulfate adenylyltransferase (MNXR4764_i), EC 2.7.7.4
   H(+) + ATP + sulfate <-> diphosphate(3-) + adenosine 5'-phosphosulfate  (intracellular)
   Genes: NH8B_2823 or NH8B_2824
   KEGG R00529

9. 3'-Phospho-5'-adenylyl sulfate 3'-phosphohydrolase (MNXR966_i), EC 3.1.3.7
   H2O + 3'-phosphoadenosine-5'-phosphosulfate <-> adenosine 5'-phosphosulfate + phosphate  (intracellular)
   Genes: NH8B_0878
   KEGG R00508

10. ADP:sulfate adenylyltransferase (MNXR4859_i), EC 2.7.7.5
   H(+) + sulfate + ADP <-> adenosine 5'-phosphosulfate + phosphate  (intracellular)
   Genes: NH8B_2823 or NH8B_2824
   KEGG R00530

11. Adenylylsulfate sulfohydrolase (MNXR5457_i), EC 3.6.2.1
   H2O + adenosine 5'-phosphosulfate <-> 2 H(+) + AMP + sulfate  (intracellular)
   Genes: NH8B_2823 or NH8B_2824
   KEGG R00531

12. Hydrogen-sulfide:ferredoxin oxidoreductase (MNXR56739_i), EC 1.8.7.1
   8 H(+) + 3 reduced ferredoxin + HSO(3)(-) <-> 3 oxidized ferredoxin + 3 H2O + hydrogen sulfide  (intracellular)
   Genes: NH8B_0817 or NH8B_2795
   KEGG R00859

13. hydrogen-sulfide:acceptor oxidoreductase (MNXR56720_i), EC 1.8.99.1
   3 H2O + hydrogen sulfide + an oxidized electron acceptor <-> 6 H(+) + AH2 + HSO(3)(-)  (intracellular)
   Genes: NH8B_0817 or NH8B_2795
   KEGG R00861